Pathway: One carbon pool by folate - Erwinia tracheiphila
KEGG pathway etp00670
Organism: Erwinia tracheiphila (Prokaryotes > Bacteria > Enterobacteria > Erwinia)
Genes are placed on KEGG's reference pathway by orthology. The organism may not use every step.
Only part of this genome's gene assignments is listed here.
Class: Metabolism > Metabolism of cofactors and vitamins

C1-unit interconversion, prokaryotes (module M00140, partly present)
Step 1: Tetrahydrofolate <=> 5,10-Methylenetetrahydrofolate. 5,10-Methylenetetrahydrofolate + Glycine + H2O <=> Tetrahydrofolate + L-Serine (R00945, EC 2.1.2.1). Catalysed by glycine hydroxymethyltransferase: LU633_07220.
Step 2: 5,10-Methylenetetrahydrofolate <=> 5,10-Methenyltetrahydrofolate. 5,10-Methylenetetrahydrofolate + NADP+ <=> 5,10-Methenyltetrahydrofolate + NADPH (R01220, EC 1.5.1.5). Catalysed by methylenetetrahydrofolate dehydrogenase (NADP+) / methenyltetrahydrofolate cyclohydrolase: folD (LU633_09640).
Step 3: 5,10-Methenyltetrahydrofolate <=> 10-Formyltetrahydrofolate. 5,10-Methenyltetrahydrofolate + H2O <=> 10-Formyltetrahydrofolate + H+ (R01655, EC 3.5.4.9). Catalysed by methylenetetrahydrofolate dehydrogenase (NADP+) / methenyltetrahydrofolate cyclohydrolase: folD.
Step 4: 10-Formyltetrahydrofolate <=> Tetrahydrofolate. Reaction R00943.

Further reactions
- L-Methionine => S-Adenosyl-L-methionine. Orthophosphate + Diphosphate + S-Adenosyl-L-methionine <=> ATP + L-Methionine + H2O (R00177, EC 2.5.1.6). Catalysed by S-adenosylmethionine synthetase: metK (LU633_18985).
- Tetrahydrofolate <=> 5,10-Methylenetetrahydrofolate. [Protein]-S8-aminomethyldihydrolipoyllysine + Tetrahydrofolate <=> Dihydrolipoylprotein + 5,10-Methylenetetrahydrofolate + Ammonia (R04125, EC 2.1.2.10). Catalysed by glycine cleavage system T protein (aminomethyltransferase): gcvT (LU633_18845).
- 5,10-Methylenetetrahydrofolate <=> Dihydrofolate. dUMP + 5,10-Methylenetetrahydrofolate <=> Dihydrofolate + dTMP (R02101, EC 2.1.1.45). Catalysed by thymidylate synthase: thyA (LU633_18625).
- Dihydrofolate <=> Tetrahydrofolate. Tetrahydrofolate + NAD+ <=> Dihydrofolate + NADH + H+ (R00936, EC 1.5.1.3). Catalysed by dihydrofolate reductase: folA (LU633_21160).
- Dihydrofolate <=> Tetrahydrofolate. Tetrahydrofolate + NADP+ <=> Dihydrofolate + NADPH + H+ (R00939, EC 1.5.1.3). Catalysed by dihydrofolate reductase: folA.
- 5,10-Methylenetetrahydrofolate => 5-Methyltetrahydrofolate. 5-Methyltetrahydrofolate + NAD+ <=> 5,10-Methylenetetrahydrofolate + NADH + H+ (R07168, EC 1.5.1.54). Catalysed by methylenetetrahydrofolate reductase (NADH): metF (LU633_23870).
- 5,10-Methenyltetrahydrofolate => Folinic acid. Folinic acid <=> 5,10-Methenyltetrahydrofolate + H2O (R02300, EC 2.1.2.10). Catalysed by glycine cleavage system T protein (aminomethyltransferase): gcvT.
- Folinic acid => 5,10-Methenyltetrahydrofolate. ATP + Folinic acid + H+ <=> ADP + Orthophosphate + 5,10-Methenyltetrahydrofolate (R02301, EC 6.3.3.2). Catalysed by 5-formyltetrahydrofolate cyclo-ligase: LU633_18890.
- 5,10-Methenyltetrahydrofolate => Tetrahydrofolate. 5'-Phosphoribosylglycinamide + 5,10-Methenyltetrahydrofolate + H2O <=> 5'-Phosphoribosyl-N-formylglycinamide + Tetrahydrofolate (R04326, EC 2.1.2.2). Catalysed by phosphoribosylglycinamide formyltransferase 1: purN (LU633_17085).
- 10-Formyltetrahydrofolate => Tetrahydrofolate. 10-Formyltetrahydrofolate + H2O <=> Formate + Tetrahydrofolate (R00944, EC 3.5.1.10). Catalysed by formyltetrahydrofolate deformylase: purU (LU633_12130).
- 10-Formyltetrahydrofolate <=> Tetrahydrofolate. 10-Formyltetrahydrofolate + 5'-Phosphoribosylglycinamide <=> Tetrahydrofolate + 5'-Phosphoribosyl-N-formylglycinamide (R04325, EC 2.1.2.2). Catalysed by phosphoribosylglycinamide formyltransferase 1: purN.
- 10-Formyltetrahydrofolate <=> Tetrahydrofolate. 10-Formyltetrahydrofolate + 1-(5'-Phosphoribosyl)-5-amino-4-imidazolecarboxamide <=> Tetrahydrofolate + 1-(5'-Phosphoribosyl)-5-formamido-4-imidazolecarboxamide (R04560, EC 2.1.2.3). Catalysed by phosphoribosylaminoimidazolecarboxamide formyltransferase / IMP cyclohydrolase: purH (LU633_01500).
- Folate => Tetrahydrofolate. Tetrahydrofolate + 2 NAD+ <=> Folate + 2 NADH + 2 H+ (R00937, EC 1.5.1.3). Catalysed by dihydrofolate reductase: folA.
- Folate => Tetrahydrofolate. Tetrahydrofolate + 2 NADP+ <=> Folate + 2 NADPH + 2 H+ (R00940, EC 1.5.1.3). Catalysed by dihydrofolate reductase: folA.
- Folate <=> Dihydrofolate. Dihydrofolate + NAD+ <=> Folate + NADH + H+ (R02235, EC 1.5.1.3). Catalysed by dihydrofolate reductase: folA.
- Folate <=> Dihydrofolate. Dihydrofolate + NADP+ <=> Folate + NADPH + H+ (R02236, EC 1.5.1.3). Catalysed by dihydrofolate reductase: folA.

Other genes on the map
- gcvP (LU633_18835): aminomethyl-transferring glycine dehydrogenase [K00281; EC 1.4.4.2]
- lpdA (LU633_20815): dihydrolipoyl dehydrogenase [K00382; EC 1.8.1.4]
- gcvH (LU633_18840): glycine cleavage system H protein [K02437]

Modules complete in this genome
- Tetrahydrofolate biosynthesis, GTP => THF (M00126)
- Glycine cleavage system (M00621)
